ATP-dependent chromatin remodeling - Macaca mulatta (rhesus monkey)
KEGG pathway mcc03082
Organism: Macaca mulatta (rhesus monkey) (Eukaryotes > Animals > Mammals > Primates)
Derived from the reference map by orthology, which does not show that the pathway is active here.
Class: Genetic Information Processing > Chromosome

[Genes]
* POLE3 (705074): DNA polymerase epsilon subunit 3 [K02326; EC 2.7.7.7]
* RUVBL1 (706044): ruvB-like 1 [K04499; EC 5.6.2.4]
* UCHL5 (712473): ubiquitin carboxyl-terminal hydrolase isozyme L5 isoform X10 [K05610; EC 3.4.19.12]
* ACTB (574285): actin, cytoplasmic 1 [K05692]
* 705671: actin, cytoplasmic 2-like [K05692]
* ACTG1 (713687): actin, cytoplasmic 2 [K05692]
* HDAC2 (694662): histone deacetylase 2 [K06067; EC 3.5.1.98]
* HDAC1 (708441): histone deacetylase 1 isoform X1 [K06067; EC 3.5.1.98]
* TRRAP (707047): transformation/transcription domain-associated protein isoform X1 [K08874]
* YY2 (696656): transcription factor YY2 [K09201]
* YY1 (717370): transcriptional repressor protein YY1 [K09201]
* 106995979: histone-binding protein RBBP4 [K10752]
* 697938: histone-binding protein RBBP4 [K10752]
* RBBP4 (708710): histone-binding protein RBBP4 [K10752]
* H2AB3 (106995531): histone H2A-Bbd type 2/3-like [K11251]
* H2AC18 (114670854): histone H2A type 2-A [K11251]
* H2AB2 (114675038): histone H2A-Bbd type 2/3-like [K11251]
* H2AC10 (114677660): uncharacterized protein LOC114677660 [K11251]
* H2AC25 (693768): histone cluster 3, H2a [K11251]
* H2AC4 (695551): histone H2A type 1-B/E [K11251]
* H2AC19 (696463): histone H2A type 2-A [K11251]
* H2AC6 (696629): histone H2A type 1-C [K11251]
* H2AC7 (697235): histone H2A type 1-D [K11251]
* H2AC8 (697977): histone H2A type 1-B/E [K11251]
* H2AC1 (698239): histone H2A type 1-A [K11251]
* H4C9 (701574): histone H2A type 1 [K11251]
* H2AC12 (701826): histone H2A type 1-H [K11251]
* H2AJ (701863): histone H2A.J [K11251]
* 701962: histone H2A.Z [K11251]
* H2AB1 (703044): histone H2A-Bbd type 2/3 [K11251]
* H2AX (703073): histone H2A.x [K11251]
* H2AC13 (704006): histone H2A type 1 [K11251]
* H2AC14 (704127): histone cluster 1, H2aj [K11251]
* H2AC15 (704664): histone H2A type 1 [K11251]
* H2AC16 (704994): histone H2A type 1-H [K11251]
* H2AC20 (705054): histone H2A type 2-C [K11251]
* H2AC21 (705170): histone H2A type 2-B [K11251]
* H2AC17 (705469): histone H2A type 1 [K11251]
* H2AZ2 (705636): uncharacterized protein LOC705636 [K11251]
* H2AZ1 (709326): H2A histone family, member Z [K11251]
* MACROH2A2 (711117): core histone macro-H2A.2 [K11251]
* MACROH2A1 (711836): H2A histone family, member Y [K11251]
* KAT5 (715880): histone acetyltransferase KAT5 isoform X1 [K11304; EC 2.3.1.48]
* ING3 (694005): inhibitor of growth protein 3 isoform X1 [K11319]
* EP400 (709936): E1A-binding protein p400 isoform X1 [K11320; EC 5.6.2.-]
* BRD8 (716492): bromodomain-containing protein 8 isoform X1 [K11321]
* EPC1 (702805): enhancer of polycomb homolog 1 isoform X1 [K11322]
* EPC2 (721916): enhancer of polycomb homolog 2 isoform X1 [K11322]
* DMAP1 (702919): DNA methyltransferase 1-associated protein 1 [K11324]
* RUVBL2 (100428794): ruvB-like 2 [K11338; EC 5.6.2.3]
* MORF4L1 (711357): mortality factor 4-like protein 1 [K11339]
* ACTL6A (708935): actin-like protein 6A [K11340]
* YEATS4 (718376): YEATS domain-containing protein 4 [K11341]
* MORF4L2 (697637): mortality factor 4-like protein 2 [K11342]
* MRGBP (698808): MRG/MORF4L-binding protein [K11343]
* MEAF6 (713666): chromatin modification-related protein MEAF6 [K11344]
* MBD2 (693801): methyl-CpG-binding domain protein 2 isoform X1 [K11590]
* MBD3 (708302): methyl-CpG-binding domain protein 3 [K11591]
* CHD4 (713162): chromodomain-helicase-DNA-binding protein 4 isoform X12 [K11643; EC 5.6.2.-]
* SMARCA2 (696973): probable global transcription activator SNF2L2 isoform X1 [K11647; EC 5.6.2.-]
* SMARCA4 (716067): transcription activator BRG1 isoform X1 [K11647; EC 5.6.2.-]
* SMARCB1 (699190): SWI/SNF-related matrix-associated actin-dependent regulator of chromatin subfamily B member 1 [K11648]
* SMARCC2 (709158): SWI/SNF complex subunit SMARCC2 isoform X1 [K11649]
* SMARCC1 (711134): SWI/SNF complex subunit SMARCC1 isoform X1 [K11649]
* SMARCD1 (712130): SWI/SNF-related matrix-associated actin-dependent regulator of chromatin subfamily D member 1 isoform X2 [K11650]
* SMARCD3 (715080): SWI/SNF-related matrix-associated actin-dependent regulator of chromatin subfamily D member 3 [K11650]
* SMARCD2 (717461): SWI/SNF-related matrix-associated actin-dependent regulator of chromatin subfamily D member 2 isoform X1 [K11650]
* SMARCE1 (701310): SWI/SNF-related matrix-associated actin-dependent regulator of chromatin subfamily E member 1 [K11651]
* ACTL6B (712643): actin-like protein 6B [K11652]
* ARID1B (708362): AT-rich interactive domain-containing protein 1B isoform X9 [K11653]
* ARID1A (719949): AT-rich interactive domain-containing protein 1A isoform X1 [K11653]
* SMARCA5 (700614): SWI/SNF-related matrix-associated actin-dependent regulator of chromatin subfamily A member 5 [K11654; EC 5.6.2.-]
* BAZ1A (693697): bromodomain adjacent to zinc finger domain protein 1A isoform X1 [K11655]
* CHRAC1 (700384): chromatin accessibility complex protein 1 [K11656]
* RSF1 (699078): remodeling and spacing factor 1 [K11657]
* BAZ1B (716436): tyrosine-protein kinase BAZ1B [K11658]
* RBBP7 (713843): histone-binding protein RBBP7 [K11659]
* MTA1 (710095): metastasis-associated protein MTA1 isoform X1 [K11660]
* MTA3 (712967): metastasis-associated protein MTA3 [K11660]
* MTA2 (718772): metastasis-associated protein MTA2 [K11660]
* SRCAP (712944): helicase SRCAP [K11661; EC 5.6.2.-]
* ACTR6 (695055): actin-related protein 6 [K11662]
* ZNHIT1 (714339): zinc finger HIT domain-containing protein 1 [K11663]
* VPS72 (709818): vacuolar protein sorting-associated protein 72 homolog [K11664]
* INO80 (705111): chromatin-remodeling ATPase INO80 isoform X1 [K11665; EC 5.6.2.-]
* INO80B (709107): INO80 complex subunit B isoform X2 [K11666]
* INO80C (708819): INO80 complex subunit C [K11667]
* INO80D (706610): INO80 complex subunit D isoform X1 [K11668]
* INO80E (708115): INO80 complex subunit E [K11669]
* TFPT (720296): TCF3 fusion partner [K11670]
* NFRKB (718750): nuclear factor related to kappa-B-binding protein isoform X1 [K11671]
* ACTR5 (698191): actin-related protein 5 [K11672]
* 114669758: LOW QUALITY PROTEIN: actin-related protein 8-like [K11673]
* ACTR8 (693539): actin-related protein 8 isoform X1 [K11673]
* MCRS1 (710919): microspherule protein 1 isoform X1 [K11674]
* BRD7 (694850): bromodomain-containing protein 7 isoform X1 [K11723]
* SMARCA1 (100430685): probable global transcription activator SNF2L1 isoform X1 [K11727; EC 5.6.2.-]
* 714877: nucleosome-remodeling factor subunit BPTF-like isoform X3 [K11728]
* BPTF (718812): nucleosome-remodeling factor subunit BPTF isoform X8 [K11728]
* PBRM1 (696361): protein polybromo-1 isoform X1 [K11757]
* ARID2 (703823): AT-rich interactive domain-containing protein 2 [K11765]
* DPF2 (721967): LOW QUALITY PROTEIN: zinc finger protein ubi-d4 [K13196]
* BAZ2A (713220): bromodomain adjacent to zinc finger domain protein 2A isoform X4 [K15224]
* SS18L1 (700308): calcium-responsive transactivator isoform X1 [K15623]
* SS18 (709897): protein SSXT [K15623]
* BRD9 (709235): bromodomain-containing protein 9 [K22184]
* PHF10 (695325): PHD finger protein 10 isoform X1 [K22197]
* DPF3 (714778): LOW QUALITY PROTEIN: zinc finger protein DPF3 [K22198]
* DPF1 (719503): zinc finger protein neuro-d4 isoform X1 [K22198]
* GATAD2B (715789): transcriptional repressor p66-beta isoform X1 [K23194]
* GATAD2A (720361): transcriptional repressor p66-alpha isoform X1 [K23194]
* PHF6 (707390): PHD finger protein 6 isoform X1 [K23310]
* BACC1 (713820): chromatin complexes subunit BAP18 [K23406]
* BCL7A (705028): B-cell CLL/lymphoma 7 protein family member A isoform X1 [K25605]
* BCL7C (712065): B-cell CLL/lymphoma 7 protein family member C [K25605]
* BCL7B (716470): B-cell CLL/lymphoma 7 protein family member B [K25605]
* BICRA (718324): BRD4-interacting chromatin-remodeling complex-associated protein isoform X1 [K25612]
* BICRAL (698668): BRD4-interacting chromatin-remodeling complex-associated protein-like [K25613]
* CECR2 (718454): cat eye syndrome critical region protein 2 isoform X1 [K25830]
* BAZ2B (702780): bromodomain adjacent to zinc finger domain protein 2B isoform X1 [K26167]
* CDK2AP1 (704412): cyclin-dependent kinase 2-associated protein 1 isoform X3 [K26454]
* CDK2AP2 (711640): cyclin-dependent kinase 2-associated protein 2 [K26455]
